glutaminyl-tRNAgln biosynthesis via transamidation

Organism: Fragaria vesca subsp. Vesca
Source: Fvesca_vescaCyc enzyme list, placed on PMN pathways by enzyme name (computationally predicted pathway/genome database)

Steps:
1. a tRNAGln + L-glutamate + ATP => an L-glutamyl-[tRNAGln] + AMP + diphosphate (EC 6.1.1.24; RXN-9386)
   no enzyme is linked to this step in the database
2. ATP + an L-glutamyl-[tRNAGln] => a 5-phosphooxy-L-glutamyl-[tRNAGln] + ADP (RXN-20082)
   no enzyme is linked to this step in the database
3. L-glutamine + H2O => L-glutamate + ammonia + H+ (EC 3.5.1.38, 3.5.1.2; GLUTAMIN-RXN)
   enzyme: glutaminase, encoded by FvH4_3g32570
4. a 5-phosphooxy-L-glutamyl-[tRNAGln] + ammonium => an L-glutaminyl-[tRNAGln] + phosphate + H+ (RXN-20083)
   no enzyme is linked to this step in the database
   follows step 2

Genes (1): FvH4_3g32570

Identifier: PWY-5921
Pathway class: Aminoacyl-tRNA Charging
Linked pathways: L-glutamate -> L-glutamate Biosynthesis
Evidence in the reference record: computational

Summary (from the reference record of this pathway):
The production of glutaminyl-tRNA-gln can occur in two different ways. In Gram-negative bacteria and in the cytosol of eukaryotic cells, there are separate tRNA synthetases for charging tRNAgln with L-glutamine and tRNAGlu with L-glutamate (see tRNA charging). However, Gram-positive bacteria (such as Bacillus subtilis), archaea and the chloroplasts and mitochondria of eukaryotic cells lack a synthetase for charging tRNAgln with L-glutamine (although in some protists and fungi, it is imported from the cytosol into mitochondria). This results in a misacylation of tRNAgln with L-glutamate by a nondiscriminating glutamyl-tRNAGlx synthetase. A second enzyme, glutamyl-tRNAGln amidotransferase, is used to transamidate the misacylated glutamyl-tRNA(gln) to glutaminyl-tRNA-gln. In [PMID 9342321] and in [PMID 18441100]). Other tRNA-dependent amino acid transformations have been reported for asparaginyl-tRNA, selenocysteinyl-tRNA and formylmethionyl-tRNA (reviewed in [PMID 9048478]).
